One subsystem of Path2Models BMID000000141464, a genome-scale metabolic model of Arabidopsis lyrata subsp. lyrata: 31 reactions and 64 genes.
The model assigns no subsystems; reactions are grouped by the KEGG pathway of their KEGG reaction, so a group may be only a fragment of its pathway. Arrows are two-way because the pipeline did not curate directions.

1. ATP:L-aspartate 4-phosphotransferase, EC 2.7.2.4
   ATP + L-aspartate(1-) ⇌ 4-phosphonato-L-aspartic acid(2-) + ADP  (intracellular)
   Genes: LOC9327186 or LOC9307668 or LOC9303996 or LOC9320316 or LOC9309674
   KEGG R00480

2. 3-Phosphoserine:2-oxoglutarate aminotransferase, EC 2.6.1.52
   2-oxoglutarate + O-phospho-L-serine ⇌ 3-phospho-hydroxypyruvate + L-glutamate  (intracellular)
   Genes: LOC9303135 or LOC9320138
   KEGG R04173

3. 3-Phospho-D-glycerate:NAD+ 2-oxidoreductase, EC 1.1.1.95
   H(+) + NADH(2-) + 3-phospho-hydroxypyruvate ⇌ 3-phospho-D-glycerate + NAD(+)  (intracellular)
   Genes: LOC9326308 or LOC9319252 or LOC9303201 or LOC9319958
   KEGG R01513

4. 2-Phospho-D-glycerate 2,3-phosphomutase, EC 5.4.2.1, 5.4.2.4
   3-phospho-D-glycerate ⇌ 2-phospho-D-glycerate  (intracellular)
   Genes: LOC9323779 or LOC9325834 or LOC9326559 or LOC9318640 or LOC9313818 or LOC9308081 or LOC9309204
   KEGG R01518

5. ATP:(R)-glycerate 3-phosphotransferase, EC 2.7.1.31
   H(+) + 3-phospho-D-glycerate + ADP ⇌ D-glycerate + ATP  (intracellular)
   Genes: LOC9323897
   KEGG R01514

6. D-Glycerate:NAD+ 2-oxidoreductase, EC 1.1.1.26, 1.1.1.29, 1.1.1.79, 1.1.1.81
   H(+) + NADH(2-) + 3-hydroxypyruvate ⇌ D-glycerate + NAD(+)  (intracellular)
   Genes: LOC9324707 or LOC9323920
   KEGG R01388

7. D-Glycerate:NADP+ 2-oxidoreductase, EC 1.1.1.79, 1.1.1.81, 1.1.1.92
   H(+) + 3-hydroxypyruvate + NADPH ⇌ D-glycerate + NADP(+)  (intracellular)
   Genes: LOC9324707 or LOC9323920
   KEGG R01392

8. p-Cumic alcohol:NADP+ oxidoreductase, EC 1.2.1.8
   H2O + betaine aldehyde + NADP(+) ⇌ 2 H(+) + betaine + NADPH  (intracellular)
   Genes: LOC9327851 or LOC9325063 or LOC9311950
   KEGG R02566

9. p-cumic alcohol:NAD+ oxidoreductase, EC 1.2.1.3, 1.2.1.8
   H2O + betaine aldehyde + NAD(+) ⇌ 2 H(+) + NADH(2-) + betaine  (intracellular)
   Genes: LOC9327851 or LOC9325063 or LOC9311950
   KEGG R02565

10. Trimethylaminoacetate:L-homosysteine S-methyltransferase, EC 2.1.1.5
   homocysteine zwitterion + betaine ⇌ N,N-dimethylglycine zwitterion + L-methionine zwitterion  (intracellular)
   Genes: LOC9320478 or LOC9321588 or LOC9313006 or LOC9314575 or LOC9307856 or LOC9308033
   KEGG R02821

11. L-Homoserine:NAD+ oxidoreductase, EC 1.1.1.3
   H(+) + NADH(2-) + L-aspartate 4-semialdehyde ⇌ L-homoserine zwitterion + NAD(+)  (intracellular)
   Genes: LOC9327186 or LOC9303996
   KEGG R01773

12. ATP:L-homoserine O-phosphotransferase, EC 2.7.1.39
   H(+) + O-phosphonato-L-homoserine(2-) + ADP ⇌ ATP + L-homoserine zwitterion  (intracellular)
   Genes: LOC9320113
   KEGG R01771

13. L-homoserine:NADP+ oxidoreductase, EC 1.1.1.3
   H(+) + L-aspartate 4-semialdehyde + NADPH ⇌ L-homoserine zwitterion + NADP(+)  (intracellular)
   Genes: LOC9327186 or LOC9303996
   KEGG R01775

14. dihydrolipoylprotein:NAD+ oxidoreductase, EC 1.8.1.4
   H(+) + NADH(2-) + lipoylprotein ⇌ dihydrolipoylprotein + NAD(+)  (intracellular)
   Genes: LOC9330152 or LOC9319102 or LOC9321261 or LOC9306249
   KEGG R03815

15. S-aminomethyldihydrolipoylprotein:(6S)-tetrahydrofolate aminomethyltransferase (ammonia-forming), EC 2.1.2.10
   NH4(+) + dihydrolipoylprotein + (6R)-5,10-methylenetetrahydrofolate ⇌ (6S)-5,6,7,8-tetrahydrofolate + S(8)-aminomethyldihydrolipoylprotein  (intracellular)
   Genes: LOC9325963 or LOC9329268 or LOC9308303 or LOC9302994 or LOC9303311 or LOC9327283 or LOC9306422
   KEGG R04125

16. glycine:lipoylprotein oxidoreductase (decarboxylating and acceptor-aminomethylating), EC 1.4.4.2
   CO(2) + S(8)-aminomethyldihydrolipoylprotein ⇌ glycine + lipoylprotein  (intracellular)
   Genes: LOC9316808 or LOC9303284
   KEGG R03425

17. L-Serine:glyoxylate aminotransferase, EC 2.6.1.45
   L-serine + glyoxylate ⇌ glycine + 3-hydroxypyruvate  (intracellular)
   Genes: LOC9321937 or LOC9329268 or LOC9308303 or LOC9302994 or LOC9303311 or LOC9327283 or LOC9306422
   KEGG R00588

18. L-Allothreonine acetaldehyde-lyase, EC 4.1.2.48, 4.1.2.49, 4.1.2.5
   glycine + acetaldehyde ⇌ L-allothreonine zwitterion  (intracellular)
   Genes: LOC9325771 or LOC9320516
   KEGG R06171

19. 5,10-Methylenetetrahydrofolate:glycine hydroxymethyltransferase, EC 2.1.2.1
   (6R)-5,10-methylenetetrahydrofolate + H2O + glycine ⇌ L-serine + (6S)-5,6,7,8-tetrahydrofolate  (intracellular)
   Genes: LOC9329268 or LOC9308303 or LOC9302994 or LOC9303311 or LOC9327283 or LOC9306422 or LOC9325963
   KEGG R00945

20. serine racemase, EC 5.1.1.10, 5.1.1.18
   L-serine ⇌ D-serine zwitterion  (intracellular)
   Genes: LOC9310772
   KEGG R00589

21. L-Serine:pyruvate aminotransferase, EC 2.6.1.51
   pyruvate + L-serine ⇌ L-alanine zwitterion + 3-hydroxypyruvate  (intracellular)
   Genes: LOC9321937
   KEGG R00585

22. O-phospho-L-serine phosphohydrolase, EC 3.1.3.2, 3.1.3.26, 3.1.3.3, 3.1.3.8
   H2O + O-phospho-L-serine ⇌ L-serine + phosphate  (intracellular)
   Genes: LOC9326354
   KEGG R00582

23. L-serine ammonia-lyase, EC 4.2.1.13, 4.3.1.15, 4.3.1.17, 4.3.1.19
   NH4(+) + pyruvate ⇌ L-serine  (intracellular)
   Genes: LOC9320840
   KEGG R00220

24. L-serine hydro-lyase [adding 1-C-(indol-3-yl)glycerol 3-phosphate; L-tryptophan and glyceraldehyde-3-phosphate-forming], EC 4.2.1.20
   H2O + D-glyceraldehyde 3-phosphate + L-tryptophan zwitterion ⇌ L-serine + (1S,2R)-1-C-(indol-3-yl)glycerol 3-phosphate(2-)  (intracellular)
   Genes: LOC9328714 or LOC9314060 or LOC9305652 or LOC9306906 or LOC9300432 or LOC9308898
   KEGG R02722

25. L-threonine acetaldehyde-lyase (glycine-forming), EC 4.1.2.48, 4.1.2.5
   glycine + acetaldehyde ⇌ L-threonine zwitterion  (intracellular)
   Genes: LOC9325771 or LOC9320516
   KEGG R00751

26. L-threonine ammonia-lyase (2-oxobutanoate-forming), EC 4.3.1.19
   NH4(+) + 2-oxobutanoate ⇌ L-threonine zwitterion  (intracellular)
   Genes: LOC9320840
   KEGG R00996

27. O-phospho-L-homoserine phosphate-lyase (adding water;L-threonine-forming), EC 4.2.3.1, 4.2.99.2
   O-phosphonato-L-homoserine(2-) + H2O ⇌ L-threonine zwitterion + phosphate  (intracellular)
   Genes: LOC9323518 or LOC9303457
   KEGG R01466

28. Glycine:2-oxoglutarate aminotransferase, EC 2.6.1.4, 2.6.1.44
   2-oxoglutarate + glycine ⇌ glyoxylate + L-glutamate  (intracellular)
   Genes: LOC9329338 or LOC9323376 or LOC9321937 or LOC9302946 or LOC9318653 or LOC9315810
   KEGG R00372

29. Glycine:ferricytochrome-c oxidoreductase (deaminating), EC 1.4.2.1
   H2O + 2 ferricytochrome c + glycine ⇌ 2 H(+) + NH4(+) + 2 ferrocytochrome c + glyoxylate  (intracellular)
   Genes: LOC9329338 or LOC9321937 or LOC9302946 or LOC9323376 or LOC9318653 or LOC9315810
   KEGG R00364

30. glycine:oxygen oxidoreductase (deaminating), EC 1.4.3.19, 1.4.3.3
   H2O + glycine + dioxygen ⇌ NH4(+) + hydrogen peroxide + glyoxylate  (intracellular)
   Genes: LOC9329338 or LOC9321937 or LOC9302946 or LOC9323376 or LOC9318653 or LOC9315810
   KEGG R00366

31. aminoacetone:oxygen oxidoreductase(deaminating), EC 1.4.3.21, 1.4.3.4
   NH4(+) + hydrogen peroxide + methylglyoxal ⇌ ammonioacetone + H2O + dioxygen  (intracellular)
   Genes: LOC9317922
   KEGG R02529

Subsystem: Glycine, serine and threonine metabolism